Organism: Beta vulgaris
Source: MapMan bin assignment (PLAZA 5.0)

Genes assigned to this bin (4):
EL10Ac2g04812, EL10Ac8g19522, EL10Ac8g20343, EL10Ac9g20710

MapMan bin: Vesicle trafficking > post-Golgi trafficking > clathrin coated vesicle (CCV) machinery > clathrin triskelion structure > light chain
Identifier: 22.3.1.1.2
Parent bin: Vesicle trafficking > post-Golgi trafficking > clathrin coated vesicle (CCV) machinery > clathrin triskelion structure
